# multiple mitochondrial dysfunctions syndrome 6

Organism: Mus musculus
Source: Rat Genome Database disease ontology annotations
Evidence codes: ISO sequence orthology

A multiple mitochondrial dysfunctions syndrome that is characterized by hypotonia, inability to walk, poor speech, intellectual disability, and motor abnormalities, such as ataxia, dystonia, and spasticity with onset in early childhood and has material basis in autosomal recessive homozygous or compound heterozygous mutation in the PMPCB gene on chromosome 7q22.

Genes annotated directly (1):
- Pmpcb (peptidase (mitochondrial processing) beta): ISO from OMIM; ISO from ClinVar PMID:25741868

Identifier: DOID:0070332
Synonyms: MMDS6; PMPCB-related condition; PMPCB-related mitochondrial disorder
Parent terms: is a autosomal recessive disease; is a multiple mitochondrial dysfunctions syndrome
